Target: Ndufaf5
Organism: Mus musculus (translated from human by orthology)
Identifier: A2APY7
Protein name: Arginine-hydroxylase NDUFAF5, mitochondrial

Regulation collected from pathway and interaction resources:
1. Binding partners, no direction known: Ndufaf8 [HINT, IntAct; PMID 27499296, 33961781]